Organism: Physcomitrium patens
Source: MapMan bin assignment (PLAZA 5.0)

Subgroup 1 (2):
- LOC112274816 (phosphatidylinositol 4-kinase alpha 1)
- LOC112282552 (phosphatidylinositol 4-kinase alpha 1)

Subgroup 2 (2):
LOC112283877, LOC112282337

Subgroup 3 (4):
- LOC112287192 (phosphatidylinositol 4-kinase gamma 6)
- LOC112286386 (phosphatidylinositol 4-kinase gamma 4)
- LOC112279940 (phosphatidylinositol 4-kinase gamma 6)
- LOC112292213 (phosphatidylinositol 4-kinase gamma 4)

MapMan bin: Multi-process regulation > phosphatidylinositol and inositol phosphate system > biosynthesis > phosphatidylinositol kinase activities > phosphatidylinositol 4-kinase activities
Identifier: 27.5.1.4.2
Parent bin: Multi-process regulation > phosphatidylinositol and inositol phosphate system > biosynthesis > phosphatidylinositol kinase activities
Child terms with annotated genes: Multi-process regulation > phosphatidylinositol and inositol phosphate system > biosynthesis > phosphatidylinositol kinase activities > phosphatidylinositol 4-kinase activities > phosphatidylinositol 4-kinase (PI4K-alpha) (2); Multi-process regulation > phosphatidylinositol and inositol phosphate system > biosynthesis > phosphatidylinositol kinase activities > phosphatidylinositol 4-kinase activities > phosphatidylinositol 4-kinase (PI4K-beta) (2); Multi-process regulation > phosphatidylinositol and inositol phosphate system > biosynthesis > phosphatidylinositol kinase activities > phosphatidylinositol 4-kinase activities > phosphatidylinositol 4-kinase (PI4K-gamma) (4)
